Gut microbiome atlas model msp_0095: Nitrotoluene degradation
Organism: unclassified Ruminococcaceae (metagenomic species pangenome msp_0095)
3 reactions.
The model file names no subsystems; reactions are grouped by the subsystem or pathway that their identifiers have in BiGG, VMH, KEGG or MetaCyc, so a group may be only a fragment of its pathway.

- 2 NADPH + 2 H+ + Trinitrotoluene -> H2O + 2 NADP + 4-Hydroxylamino-2,6-dinitrotoluene in the cytosol. rxn07804 (EC 1.-.-.-), no gene assigned.
- 2 NADH + 2 H+ + Trinitrotoluene -> H2O + 2 NAD + 4-Hydroxylamino-2,6-dinitrotoluene in the cytosol. rxn07807 (EC 1.-.-.-), no gene assigned.
- 2 NADH + 2 H+ + Trinitrotoluene <-> H2O + 2 NAD + 2-Hydroxylamino-4,6-dinitrotoluene in the cytosol. rxn07832 (EC 1.-.-.-), no gene assigned.